# Exopolysaccharide biosynthesis - Rhodomicrobium vannielii
KEGG pathway rva00543
Organism: Rhodomicrobium vannielii (Prokaryotes > Bacteria > Alphaproteobacteria > Rhodomicrobium)
Projected from a reference pathway through KEGG orthologs, so not all of it need apply to this organism.
Class: Metabolism > Glycan biosynthesis and metabolism

## Genes
  Rvan_0645: transferase hexapeptide repeat containing protein [K03818; EC 2.3.1.-]
  Rvan_0561: serine O-acetyltransferase [K00640; EC 2.3.1.30]
  Rvan_1032: serine O-acetyltransferase [K00640; EC 2.3.1.30]
  Rvan_0831: glycosyl transferase, putative, gt4J [K13658; EC 2.4.1.251]
  Rvan_0029: glycosyl transferase group 1 [K03208]
